Aminoacyl-tRNA biosynthesis - Papilio xuthus (Asian swallowtail)
KEGG pathway pxu00970
Organism: Papilio xuthus (Asian swallowtail) (Eukaryotes > Animals > Insects > Lepidoptera)
Projected from a reference pathway through KEGG orthologs, so not all of it need apply to this organism.
Class: Genetic Information Processing > Translation

Reactions
  L-Tyrosine => L-Tyrosyl-tRNA(Tyr). ATP + L-Tyrosine + tRNA(Tyr) <=> AMP + Diphosphate + L-Tyrosyl-tRNA(Tyr) (R02918, EC 6.1.1.1). Catalysed by tyrosyl-tRNA synthetase: TyrRS-m (106119007), TyrRS (106119310).
  L-Alanine => L-Alanyl-tRNA. ATP + L-Alanine + tRNA(Ala) <=> AMP + Diphosphate + L-Alanyl-tRNA (R03038, EC 6.1.1.7). Catalysed by alanyl-tRNA synthetase: AlaRS-m (106120335), AlaRS (106127575).
  L-Arginine => L-Arginyl-tRNA(Arg). ATP + L-Arginine + tRNA(Arg) <=> AMP + Diphosphate + L-Arginyl-tRNA(Arg) (R03646, EC 6.1.1.19). Catalysed by arginyl-tRNA synthetase: ArgRS-m (106113377), ArgRS (106126769).
  L-Asparagine => L-Asparaginyl-tRNA(Asn). ATP + L-Asparagine + tRNA(Asn) <=> AMP + Diphosphate + L-Asparaginyl-tRNA(Asn) (R03648, EC 6.1.1.22). Catalysed by asparaginyl-tRNA synthetase: AsnRS (106117885), AsnRS-m (106120637).
  L-Asparaginyl-tRNA(Asn) => L-Aspartyl-tRNA(Asn). L-Asparaginyl-tRNA(Asn) + L-Glutamate + Orthophosphate + ADP <=> L-Aspartyl-tRNA(Asn) + L-Glutamine + ATP + H2O (R04212, EC 6.3.5.6). Catalysed by aspartyl-tRNA(Asn)/glutamyl-tRNA(Gln) amidotransferase subunit A: GatA (106116459); aspartyl-tRNA(Asn)/glutamyl-tRNA(Gln) amidotransferase subunit B: GatB (106114169); aspartyl-tRNA(Asn)/glutamyl-tRNA(Gln) amidotransferase subunit C: 106119079.
  L-Cysteine => L-Cysteinyl-tRNA(Cys). ATP + L-Cysteine + tRNA(Cys) <=> AMP + Diphosphate + L-Cysteinyl-tRNA(Cys) (R03650, EC 6.1.1.16). Catalysed by cysteinyl-tRNA synthetase: CysRS-m (106121912), CysRS (106123569).
  L-Glutamine => Glutaminyl-tRNA. ATP + L-Glutamine + tRNA(Gln) <=> AMP + Diphosphate + Glutaminyl-tRNA (R03652, EC 6.1.1.18). Catalysed by glutaminyl-tRNA synthetase: GlnRS (106123544).
  Glutaminyl-tRNA => L-Glutamyl-tRNA(Gln). Glutaminyl-tRNA + L-Glutamate + Orthophosphate + ADP <=> L-Glutamyl-tRNA(Gln) + L-Glutamine + ATP + H2O (R03905, EC 6.3.5.7). Catalysed by aspartyl-tRNA(Asn)/glutamyl-tRNA(Gln) amidotransferase subunit A: GatA; aspartyl-tRNA(Asn)/glutamyl-tRNA(Gln) amidotransferase subunit B: GatB; aspartyl-tRNA(Asn)/glutamyl-tRNA(Gln) amidotransferase subunit C: 106119079.
  Glycine => Glycyl-tRNA(Gly). ATP + Glycine + tRNA(Gly) <=> AMP + Diphosphate + Glycyl-tRNA(Gly) (R03654, EC 6.1.1.14). Catalysed by glycyl-tRNA synthetase: GlyRS (106117291).
  L-Histidine => L-Histidyl-tRNA(His). ATP + L-Histidine + tRNA(His) <=> AMP + Diphosphate + L-Histidyl-tRNA(His) (R03655, EC 6.1.1.21). Catalysed by histidyl-tRNA synthetase: HisRS (106123395).
  L-Isoleucine => L-Isoleucyl-tRNA(Ile). ATP + L-Isoleucine + tRNA(Ile) <=> AMP + Diphosphate + L-Isoleucyl-tRNA(Ile) (R03656, EC 6.1.1.5). Catalysed by isoleucyl-tRNA synthetase: IleRS-m (106116285), IleRS (106119461).
  L-Leucine => L-Leucyl-tRNA. ATP + L-Leucine + tRNA(Leu) <=> AMP + Diphosphate + L-Leucyl-tRNA (R03657, EC 6.1.1.4). Catalysed by leucyl-tRNA synthetase: LeuRS (106123480), LeuRS-m (106124787).
  L-Lysine => L-Lysyl-tRNA. ATP + L-Lysine + tRNA(Lys) <=> AMP + Diphosphate + L-Lysyl-tRNA (R03658, EC 6.1.1.6). Catalysed by lysyl-tRNA synthetase, class II: LysRS (106118294).
  L-Methionine => L-Methionyl-tRNA. ATP + L-Methionine + tRNA(Met) <=> AMP + Diphosphate + L-Methionyl-tRNA (R03659, EC 6.1.1.10). Catalysed by methionyl-tRNA synthetase: MetRS-m (106116340), MetRS (106124728).
  L-Methionyl-tRNA + 10-Formyltetrahydrofolate <=> Tetrahydrofolate + N-Formylmethionyl-tRNA (R03940, EC 2.1.2.9). Catalysed by methionyl-tRNA formyltransferase: 106115681.
  L-Phenylalanine => L-Phenylalanyl-tRNA(Phe). ATP + L-Phenylalanine + tRNA(Phe) <=> AMP + Diphosphate + L-Phenylalanyl-tRNA(Phe) (R03660, EC 6.1.1.20). Catalysed by phenylalanyl-tRNA synthetase alpha chain: alpha-PheRS (106115265), PheRS-m (106119705); phenylalanyl-tRNA synthetase beta chain: beta-PheRS (106113376).
  L-Proline => L-Prolyl-tRNA(Pro). ATP + L-Proline + tRNA(Pro) <=> AMP + Diphosphate + L-Prolyl-tRNA(Pro) (R03661, EC 6.1.1.15). Catalysed by prolyl-tRNA synthetase: ProRS-m (106114770); bifunctional glutamyl/prolyl-tRNA synthetase: GluProRS (106120097).
  L-Serine => L-Seryl-tRNA(Ser). ATP + L-Serine + tRNA(Ser) <=> AMP + Diphosphate + L-Seryl-tRNA(Ser) (R03662, EC 6.1.1.11). Catalysed by seryl-tRNA synthetase: SerRS (106114320), SerRS-m (106115462).
  L-Threonine => L-Threonyl-tRNA(Thr). ATP + L-Threonine + tRNA(Thr) <=> AMP + Diphosphate + L-Threonyl-tRNA(Thr) (R03663, EC 6.1.1.3). Catalysed by threonyl-tRNA synthetase: ThrRS (106114378).
  L-Tryptophan => L-Tryptophanyl-tRNA(Trp). ATP + L-Tryptophan + tRNA(Trp) <=> AMP + Diphosphate + L-Tryptophanyl-tRNA(Trp) (R03664, EC 6.1.1.2). Catalysed by tryptophanyl-tRNA synthetase: TrpRS (106119946), TrpRS-m (106121283).
  L-Valine => L-Valyl-tRNA(Val). ATP + L-Valine + tRNA(Val) <=> AMP + Diphosphate + L-Valyl-tRNA(Val) (R03665, EC 6.1.1.9). Catalysed by valyl-tRNA synthetase: ValRS (106119643), ValRS-m (106125821).
  L-Aspartate => L-Aspartyl-tRNA(Asp). tRNA(Asp) + L-Aspartate + ATP <=> L-Aspartyl-tRNA(Asp) + Diphosphate + AMP (R05577, EC 6.1.1.12). Catalysed by aspartyl-tRNA synthetase: AspRS-m (106125522); aspartyl-tRNA synthetase: AspRS (106124857).
  L-Glutamate => L-Glutamyl-tRNA(Glu). tRNA(Glu) + L-Glutamate + ATP <=> L-Glutamyl-tRNA(Glu) + Diphosphate + AMP (R05578, EC 6.1.1.17). Catalysed by glutamyl-tRNA synthetase: GluRS-m (106114580); bifunctional glutamyl/prolyl-tRNA synthetase: GluProRS.
  L-Serine => L-Seryl-tRNA(Sec). ATP + L-Serine + tRNA(Sec) <=> AMP + Diphosphate + L-Seryl-tRNA(Sec) (R08218, EC 6.1.1.11). Catalysed by seryl-tRNA synthetase: SerRS, SerRS-m.

Other genes on the map
  AYC06_gt05 (26836909): tRNA-Ala [K14218]
  AYC06_gt06 (26836905): tRNA-Arg [K14219]
  AYC06_gt07 (26836906): tRNA-Asn [K14220]
  AYC06_gt03 (26836886): tRNA-Asp [K14221]
  AYC06_gt21 (26836901): tRNA-Cys [K14222]
  AYC06_gt19 (26836881): tRNA-Gln [K14223]
  AYC06_gt09 (26836908): tRNA-Glu [K14224]
  AYC06_gt04 (26836899): tRNA-Gly [K14225]
  AYC06_gt18 (26836880): tRNA-Ile [K14227]
  AYC06_gt01 (26836887): tRNA-Leu [K14228]
  AYC06_gt15 (26836896): tRNA-Leu [K14228]
  AYC06_gt02 (26836875): tRNA-Lys [K14229]
  AYC06_gt17 (26836879): tRNA-Met [K14230]
  AYC06_gt10 (26836890): tRNA-Phe [K14231]
  AYC06_gt13 (26836893): tRNA-Pro [K14232]
  AYC06_gt14 (26836889): tRNA-Ser [K14233]
  AYC06_gt08 (26836907): tRNA-Ser [K14233]
  AYC06_gt12 (26836884): tRNA-Thr [K14234]
  AYC06_gt20 (26836874): tRNA-Trp [K14235]
  AYC06_gt22 (26836902): tRNA-Tyr [K14236]
  AYC06_gt16 (26836877): tRNA-Val [K14237]
